Organism: Canis lupus familiaris
Source: TargetScanHuman 8.0
Method: default predictions from seed matches in 3' UTRs; a lower score predicts stronger repression; sites lie in this species' sequence aligned to the human 3' UTR, and genes are matched by the human symbol

Cumulative weighted context++ score -0.4 or lower (246):
PAPPA PKIA ZNF710 MDM4 LRIG3 DNAJC30 TGDS POU2F1 TRIM68 CHRNA7 GALE ADAMTS15 EDN1 MAP3K13 CDK8 ARG2 S100A8 SLC25A18 PDE12 E2F5 ZBTB16 PTAFR CPEB1 THRA STX17
NHLRC3 IL13 OSMR SLC25A27 GXYLT1 RAB11FIP4 SEC14L5 XKR4 ITGB3 AHCTF1 QARS1 ARHGEF38 ZNF280B CCL3 CCNJ AC010441.1 RRM2 MARS2 PIGA DUSP22 LORICRIN SOCS1 GEMIN7 GNG5 YPEL2
PBX2 RGS16 SLC52A3 PRPF38B UHRF2 ARID3A AC023632.1 ACVR1C RAMAC ANKRD30A CXCL8 KIAA1958 MAP4K3 FAM184B NR6A1 EFHD2 CCND2 ATPAF1 ZBTB26 ZNF784 LOC100688040 MIB1 EIF4G2 RNF20 FAM222B
ZNF74 FRMD4B COIL FIGN GCNT4 NRAS DTX2 ZFYVE26 PCYOX1 SLC12A9 BACH1 CDKN1A NGF AC068987.1 ZNF512B EOGT TIMM17B SLC5A6 HOXD1 FNIP1 GALC SLC15A1 UFM1 TNFSF9 C8orf58
YOD1 HOXA1 HIC2 ONECUT2 TRIM41 B3GNT1 PEX11B TMPPE STX3 LIPT2 LIN28A GNPTAB SKIL NSMCE2 ZNF275 ARL4D SMARCAD1 COL1A2 BEND4 PARD6B TET3 BEGAIN ABCB9 ADAMTS8 HTR1E
GRID2IP APBB3 CPA4 SLF2 PIGU TGFBR1 GPATCH3 RDH10 ZC3HAV1L ATOSB ZNF354A PGRMC1 GALNT1 CDH22 LPGAT1 GATM LIN28B EEF2K IGF1R CACNG4 BZW1 CBL SALL4 IL10 LALBA
PBX1 IRGQ ADRB3 CLDN12 ARK2C AKAP5 GYG2 PRDM1 LYVE1 AMT HOXB1 TBKBP1 CEMIP2 ARID3B TP53 ELP1 CCNF LRIG2 PXT1 VANGL2 USP38 CCL7 DCUN1D2 C5orf51 MYCN
COL27A1 TTLL4 MED8 RSPO2 SFT2D3 PRDM5 XKR8 NME4 KLHL23 ADRB2 PLA2G3 KCTD21 RNFT1 HMGA1 LOC487977 DDI2 KLHDC8B GPX7 PPAPDC2 DNASE1L2 PSENEN PSORS1C2 PBX3 BCAT1 TRIM71
CDC42SE1 USP44 SMIM3 LIMD2 KPNA5 PDPR CEP135 NDST2 FASLG WNT9A LSM11 TPP1 IGDCC3 AGO3 PTAR1 MXD1 BIN3 KCTD17 MAPK6 CPEB2 ZC3H3 LCOR DUSP16 ONECUT3 IGF2BP1
PALD1 IGF2BP3 IGSF1 FOXP2 IGF2BP2 BZW2 SOWAHA POLR2J2 ZNF583 DDX19A HAND1 GPR156 SLC25A24 GPR63 VSNL1 PPP1R15B ACSL6 HMGA2 AC008443.1 TMEM234 E2F6

Score from -0.4 to -0.2 (559):
ABCC10, ABCC5, ABHD14A, ABHD17C, AC140061.12, ACAP3, ACER2, ACER3, ACVR1B, ADAM15, ADAMTS20, ADAMTS5, ADIPOR2, ADRB1, AFF2, AGO1, AGO4, AKAP6, AKNA, ALKBH1, AMMECR1L, ANGPTL2, ANKRD46, ANKRD52, AP1S1,
APBA1, APC2, APPBP2, AQP4, AREL1, ARHGAP20, ARHGAP28, ARHGEF15, ARHGEF7, ARL5A, ARL6IP6, ARRDC4, ARSI, ASAH1, ASAP1, ASB6, ASPNAT, ATP2A2, ATP8B4, ATXN1L, ATXN7L3, ATXN7L3B, B3GNT7, BCAP29, BCL2L1,
BCL7A, BDP1, BEST2, BLOC1S5, BLOC1S6, BMP5, BTBD9, BTF3L4, BTG2, C11orf84, C15orf39, C15orf41, C19orf47, C1orf233, C20orf112, C20orf194, C2orf88, C3orf52, C6orf211, C9orf41, CACFD1, CACNB4, CADM2, CALM1, CALN1,
CAPN3, CASP3, CBFA2T3, CBX2, CCDC141, CCDC144A, CCDC71L, CCND1, CCNY, CCR7, CCSAP, CD86, CDC25A, CDC34, CDCA8, CDV3, CEBPD, CELF1, CERT1, CFL2, CGNL1, CHD7, CHRD, CHST3, CHSY3,
CHUK, CLASP2, CLCN5, CLOCK, CLP1, CNNM4, COL14A1, COL15A1, COL1A1, COL24A1, COL4A1, COL4A2, COL4A6, CPD, CPEB3, CPEB4, CPED1, CPM, CPSF4, CRK, CRTAP, CRY2, CTDSPL2, CTNS, CTPS1,
CYB561D1, CYP19A1, CYP46A1, CYTH3, DAGLA, DCAF15, DCX, DDX19B, DDX26B, DHX57, DIAPH2, DKK3, DLC1, DLGAP4, DLST, DMP1, DNAJB9, DNAJC1, DPF2, DPH3, DPP3, DTX4, DUSP1, DUSP4, DUSP9,
DYRK1A, E2F2, EDEM1, EDEM3, EEA1, EGLN2, EIF4EBP2, ELF4, ELOVL4, ENTREP2, EPHA3, EPHA4, ERCC4, ERGIC1, ERGIC2, ERO1A, ERP29, ETNK2, ETV3, EZH1, FAM135A, FAXC, FBXO30, FGF23, FKRP,
FNDC3A, FNIP2, FSD2, FZD3, FZD4, GABPA, GABRA6, GALNT15, GALNT2, GAN, GAS7, GDF6, GDPD1, GHR, GIPC1, GK5, GNAL, GNS, GOLGA4, GOLGA7, GPATCH2, GPCPD1, GPR137, GPR157, GPR26,
GRAMD1C, GREB1L, GRIK2, GRIN2B, GRPEL2, GSG1L, GTF2I, HABP4, HAS2, HBEGF, HDX, HECTD2, HIP1, HOOK1, HOXC11, HS2ST1, HSPE1, HSPE1-MOB4, HTR4, ICOS, IDH2, IGDCC4, IGLON5, IKBKE, IKZF2,
IMPG2, INPP5A, INSR, INTS2, IRS2, ISLR, ITGB8, ITSN1, KCNC1, KCNC3, KCNJ3, KCNQ4, KCTD10, KCTD15, KCTD16, KDM3A, KIAA1549, KIF2A, KLF9, KLHL13, KLHL6, KPNA1, KPNA4, KREMEN1, L2HGDH,
LBH, LBR, LETMD1, LGR4, LIMD1, LIMK2, LINGO1, LIPH, LMBRD2, LMLN, LMX1A, LOC608110, LOXL4, LRRC10B, LRRC8B, LUC7L3, MAB21L3, MAP3K1, MAP3K2, MARCHF9, MBTD1, MDFI, MED6, MEIS1, MEIS2,
MEX3A, MFSD4, MID2, MIEF1, MIOS, MLLT10, MMP11, MSI2, MSRB3, MTUS1, MVB12B, MYCBP, MYCL, MYO5B, MYORG, NAA20, NAA30, NCEH1, NEFM, NEMP1, NEXMIF, NFXL1, NHLRC2, NID2, NIPA1,
NIPAL4, NKD1, NKIRAS2, NOVA1, NPEPL1, NRK, NXT2, NYNRIN, OLR1, ONECUT1, OSBPL3, OSTF1, P4HA2, PAG1, PALM3, PANX2, PARP8, PBX4, PCDH19, PCDH20, PCGF3, PCP4L1, PDGFB, PDHB, PDSS1,
PEG10, PGM2L1, PHACTR2, PIAS4, PIM2, PITPNM3, PKN2, PLA2G15, PLB1, PLCXD3, PLD3, PLD5, PLEKHA8, PLEKHH1, PLEKHO1, PLXNA4, PLXNC1, PLXND1, PMAIP1, POC1B-GALNT4, POGLUT1, POGZ, POLR3D, POU6F2, PPARGC1B,
PPME1, PPP1R12B, PPP1R16B, PPP1R27, PPP2R2A, PPP3CA, PRKAA2, PRKAB2, PRKAR2A, PRLR, PRRX1, PRSS12, PTPRD, PTPRU, PXDN, RAB15, RAB40C, RAB8B, RAD51L3-RFFL, RAG1, RALB, RALGPS1, RASL10B, RB1, RBFOX1,
RBFOX2, RBMS1, RDX, RFX6, RGS17, RICTOR, RIOK3, RNF152, RNF38, RNF39, RNF44, RNF7, RNF8, RORC, RP11-766F14.2, RPUSD2, RRAGD, RRP1B, RTL9, RUFY3, RUNX1T1, SALL3, SAMD12, SBK1, SCD,
SCN4B, SCYL3, SEC14L1, SEC16B, SEC31B, SECISBP2L, SEMA4C, SEMA4G, SENP2, SENP5, SH2B3, SH3RF3, SIRAL2, SKIDA1, SLAMF6, SLC16A10, SLC16A14, SLC1A4, SLC20A1, SLC22A23, SLC25A32, SLC25A4, SLC2A12, SLC30A1, SLC30A4,
SLC30A6, SLC35C1, SLC4A4, SLC5A9, SLC6A1, SLC6A15, SLC6A5, SLC7A14, SLC8A2, SLC9A9, SMC1A, SMCR8, SNAP23, SNN, SNX17, SNX30, SNX5, SOCS4, SOST, SOX13, SP8, SPEG, SPIRE1, SPOCD1, SPRED3,
SREK1, SREK1IP1, SRGAP3, SRR, SSH1, ST8SIA1, STAB2, STARD13, STARD3NL, STARD9, STEAP3, STK40, STOX2, STRBP, STRN, STXBP5, STYK1, SUCLG2, SUGT1, SULF1, SULF2, SURF4, SWT1, SYNCRIP, SYT1,
SYT11, TAB2, TAF9B, TARBP2, TBX5, TEAD3, TECPR2, TES, TFR2, TGFBR3, THAP9, THBS1, TLNRD1, TMC7, TMEM121B, TMEM143, TMEM178B, TMEM231, TMEM255A, TMEM41A, TMEM65, TMOD2, TMPRSS2, TNFAIP3, TNFRSF1B,
TNIK, TRABD, TRAM2, TRANK1, TRHDE, TRIB1, TRIM67, TSC1, TSC22D2, TSPAN18, TSPAN5, TSPEAR, TTC31, TXN2, UBN2, UGCG, UNC5A, USP21, USP6, UTRN, VASH2, VAV3, VGLL3, WARS2, WASL,
WDFY4, WDR37, WDR55, WNK3, WNT9B, XK, XKR7, XKRX, XRN1, YBX2, YTHDF3, YY1, ZBTB10, ZBTB37, ZBTB39, ZBTB5, ZC3H10, ZCCHC3, ZNF10, ZNF200, ZNF282, ZNF362, ZNF391, ZNF451, ZNF473,
ZNF516, ZNF620, ZNF689, ZNF697, ZNF70, ZNF774, ZNF879, ZPLD1, ZSWIM4

Score weaker than -0.2, or not scored (379):
CSRNP3, VCPIP1, EGR3, SLC26A9, RBPJ, MAP4K4, XPOT, A1CF, DNA2, RFFL, CLDN23, PPM1F, SRD5A3, LRFN4, CECR2, ADCY9, NNT, PDP2, HIF1AN, FGF10, ZNF322, MAPK1IP1L, SMIM13, FBXO45, SNED1,
FRAS1, TMEM167A, USP24, PSD3, KCNJ6, ADAMTS14, MFAP3L, GJC1, GPR137C, MEF2D, MTMR12, NALF1, NSD1, MON2, TREML2, LEPROTL1, LRATD2, PAK1, HK2, SREBF2, TRIOBP, TXLNA, ASXL2, ENTPD7, PPTC7,
NLRC5, EIF2B2, SLC45A4, NME6, MLXIP, DCUN1D3, CACNA1E, KMT2E, BAHD1, LTN1, BNC2, AKT2, KCMF1, CHRFAM7A, MAPKBP1, CEP20, LVRN, MICALCL, RBM38, NOS1, MSANTD3, DST, RAB6B, GABRB1, JOSD1,
FGF11, SLCO5A1, GPC4, FNDC3B, SLK, NAP1L1, OTOF, ALPK3, DUSP7, IRF4, REEP1, PYGO2, IGF1, SCUBE3, STAT3, SMAD2, SLC38A9, CCDC177, NKAP, PHF8, AGAP1, GREB1, KLF8, INTU, CNOT2,
DMD, B3GALT1, ST6GAL1, DENND6A, AGPAT6, C14orf28, ZNF652, MEGF11, GOLT1B, ZNF783, CHIC1, SPRYD4, SEMA4F, SLC16A9, CRBN, GABBR2, PLEKHA3, SOCS7, ST3GAL1, ZNF641, SAP30L, CALU, GRAMD1B, DARS2, PAX3,
C9orf40, MED28, CACNA1I, MOB3B, TAOK1, C11orf57, KCNC4, ARFGEF3, KIF21B, BRWD3, NEDD4L, CDK14, STYX, GJA9, KLHL36, PCYT1B, SLC8B1, ABL2, CDYL, ADGRL1, ZNF644, RASL10A, MEF2C, CASKIN1, MRS2,
HAND2, COL5A2, BMPR1A, TMED5, N4BP1, PIK3IP1, CLPB, CCNT2, PDZD8, NLN, ARMC8, C6orf203, DICER1, FOXP1, ADRBK2, LONRF3, PAWR, TOB2, TRIB2, SCN5A, SMARCC1, TBC1D19, PPARGC1A, MTMR3, WIPI2,
RIMKLA, GGA2, INO80D, PLAGL2, CILK1, ZKSCAN5, C1orf50, PEAK1, PIK3CA, PUDP, KMT2D, RPS6KA3, FASTK, EIF5B, KCNC2, G3BP1, ATP2B4, FHIP2B, CCDC180, DYRK2, SLC30A7, C19orf26, ADGRL3, SNX16, GAB2,
RBMS2, MAP3K3, OTUB2, HIC1, PRR14L, GSPT1, ERCC6, C1orf147, LCORL, FRK, WNT1, ANKRD28, DVL3, CMTM6, DNAJA2, PAIP2B, ZNF518B, ZNF24, CLDN1, C1GALT1, BSND, TTC39C, TTL, SCN8A, RANBP2,
ALDH6A1, MBD2, PDPK1, IL6R, GPR61, ATG16L1, SUV39H2, SBNO1, DDOST, ADAMTS17, TLN1, LYSET, OTUD7A, RP1-170O19.20, KATNAL1, MGAT4A, RAVER2, SYT7, TENM2, SESTD1, TET2, TSPAN2, C7orf73, FRS2, C16orf52,
NUP155, CNOT6L, C17orf85, THOC2, BMP2, OTUD3, MBTPS2, RNF217, ROBO1, ETNK1, EIF2S2, UGGT1, RASGRP1, MGA, ADAMTS1, BTBD3, ACVR2B, AIFM1, ATAD2B, SOX6, TIA1, CERCAM, ABCG1, DNAL1, SFMBT1,
DOCK3, NEK9, USP12, DDN, MXD4, BAMBI, CSNK2A1, HNRNPA1, DNAH10OS, ACVR2A, FARP1, ZNF740, BBX, YAF2, ATP2B3, NAPEPLD, FBXO22, CEP85L, SLC10A7, FBXL19, FSTL4, FRMD5, ARPP19, ARL5B, CTB-54O9.9,
KIAA0930, TUT4, XYLT1, USP32, HOXA9, RSF1, DZIP1, C2orf68, RAB30, ANKFY1, COL4A5, CASK, GAB4, NCOA1, COL3A1, GAREM, SNX1, DAB1, COL11A1, SPATA2, HIPK2, SLC10A6, CBX5, TXLNG, KIAA0895L,
NRP2, LDB1, ZNF462, RGMA, EXOC5, RASGRF2, ICMT, DNAJB14, LOC610310, NUMBL, TUSC2, HCFC2, SACK1G, AAK1, CEP164, MTDH, ZNF354B, ZNF566, USP49, VEZT, SPTBN4, C2CD4A, MAPK8, USP47, CHD4,
ZSWIM5, SCRT2, FBXO21, HDLBP, ULK2, VCF1, MYO1F, WAPL, GALNT4, HECTD4, SESN3, RAB3GAP2, FGD6, DENND11, GOPC, TMEM233, CHD9, IGF2, DGKI, RAB22A, SUB1, MGLL, HLF, NLK, ELK4,
EDA, MYRIP, RCN2, KATNBL1

microRNA family: let-7/98 (seed GAGGUAG)
Members: cfa-let-7a UGAGGUAGUAGGUUGUAUAGUU; cfa-let-7b UGAGGUAGUAGGUUGUGUGGUU; cfa-let-7c UGAGGUAGUAGGUUGUAUGGUU; cfa-let-7e UGAGGUAGGAGGUUGUAUAGUU; cfa-let-7f UGAGGUAGUAGAUUGUAUAGUU; cfa-let-7g UGAGGUAGUAGUUUGUACAGUU; cfa-let-7j UGAGGUAGUAGAGUGCAGUAGUU; cfa-miR-98 UGAGGUAGUAAGUUGUAUUGUU
